# Base excision repair - Bradyrhizobium lupini
KEGG pathway blup03410
Organism: Bradyrhizobium lupini (Prokaryotes > Bacteria > Alphaproteobacteria > Bradyrhizobium)
Derived from the reference map by orthology, which does not show that the pathway is active here.
Only part of this genome's gene assignments is listed here.
Class: Genetic Information Processing > Replication and repair

[Genes]
- ligA (AB3L03_26320): DNA ligase (NAD+) [K01972; EC 6.5.1.2]
- polA (AB3L03_15005): DNA polymerase I [K02335; EC 2.7.7.7]
- mutY (AB3L03_09200): A/G-specific adenine glycosylase [K03575; EC 3.2.2.31]
- mutM (AB3L03_16995): formamidopyrimidine-DNA glycosylase [K10563; EC 3.2.2.23, 4.2.99.18]
- nth (AB3L03_17365): endonuclease III [K10773; EC 3.2.2.-, 4.2.99.18]
